One subsystem of Gut microbiome atlas model msp_0721, a genome-scale metabolic model of unclassified Bacteroides (metagenomic species pangenome msp_0721): 14 reactions.
The model file names no subsystems; reactions are grouped by the subsystem or pathway that their identifiers have in BiGG, VMH, KEGG or MetaCyc, so a group may be only a fragment of its pathway.

1. (S)-Lactate:ferricytochrome-c 2-oxidoreductase, EC 1.1.2.3
   2 Cytochrome c3+ + L-Lactate => Pyruvate + 2 H+ + 2 Cytochrome c2+  (cytosol)

2. ATP:pyruvate,water phosphotransferase, EC 2.7.9.2
   H2O + ATP + Pyruvate => Phosphate + AMP + Phosphoenolpyruvate + H+  (cytosol)

3. ATP:pyruvate,orthophosphate phosphotransferase, EC 2.7.9.1
   PPi + AMP + Phosphoenolpyruvate => ATP + Phosphate + Pyruvate + H+  (cytosol)

4. Acetyl-CoA:formate C-acetyltransferase, EC 2.3.1.54
   CoA + Pyruvate => Acetyl-CoA + Formate  (cytosol)

5. Acetyl-CoA hydrolase, EC 3.1.2.1
   H2O + Acetyl-CoA => CoA + Acetate + H+  (cytosol)

6. (S)-Malate:NADP+ oxidoreductase(oxaloacetate-decarboxylating), EC 1.1.1.38, 1.1.1.39, 1.1.1.40, 4.1.1.3
   NAD + L-Malate <=> NADH + CO2 + Pyruvate  (cytosol)

7. (S)-Malate:NADP+ oxidoreductase(oxaloacetate-decarboxylating), EC 1.1.1.38, 1.1.1.39, 1.1.1.40, 4.1.1.3
   NADP + L-Malate <=> NADPH + CO2 + Pyruvate  (cytosol)

8. (R)-Lactate:NAD+ oxidoreductase, EC 1.1.1.28
   NADH + Pyruvate + H+ => NAD + D-Lactate  (cytosol)

9. NTP:pyruvate O2-phosphotransferase, EC 2.7.1.40
   Phosphoenolpyruvate + NDP => Pyruvate + NTP  (cytosol)

10. Oxaloacetate carboxy-lyase, EC 4.1.1.3
   Oxaloacetate + H+ => CO2 + Pyruvate  (cytosol)

11. Acetyl adenylate:CoA ligase (AMP-forming), EC 6.2.1.1
   CoA + Acetyl adenylate => AMP + Acetyl-CoA  (cytosol)

12. Acetate:CoA ligase (AMP-forming), EC 6.2.1.1
   PPi + Acetyl adenylate => ATP + Acetate + H+  (cytosol)

13. S-(2-Hydroxyacyl)glutathione hydrolase, EC 3.1.2.6
   H2O + (R)-S-Lactoylglutathione => GSH + H+ + D-Lactate  (cytosol)

14. (R)-S-Lactoylglutathione methylglyoxal-lyase (isomerizing), EC 4.4.1.5
   (R)-S-Lactoylglutathione => GSH + 2-Oxopropanal  (cytosol)

Subsystem: Pyruvate metabolism